One subsystem of Gut microbiome atlas model msp_1600, a genome-scale metabolic model of unclassified Porphyromonas (metagenomic species pangenome msp_1600): 9 reactions.
The model file names no subsystems; reactions are grouped by the subsystem or pathway that their identifiers have in BiGG, VMH, KEGG or MetaCyc, so a group may be only a fragment of its pathway.

reaction | equation | compartment | EC | gene rule | PMID
5'-deoxy-5-fluorocytidine aminohydrolase | NH3 + Doxifluridine → H2O + H+ + 5'-Deoxy-5-fluorocytidine | cytosol | 3.5.4.5 | - | -
5-fluorouridine:phosphate alpha-D-ribosyltransferase | Ribose 1-phosphate + 5-FU ⇌ Phosphate + H+ + 5-Fluorouridine | cytosol | 2.4.2.3 | - | -
ATP:5-fluorouridine 5'-phosphotransferase | ATP + 5-Fluorouridine ⇌ ADP + 5-Fluorouridine monophosphate | cytosol | 2.7.1.48 | - | -
5-fluorouridine monophosphate:diphosphate | PRPP + 5-FU → PPi + 5-Fluorouridine monophosphate | cytosol | 2.4.2.10 | - | -
6-thioinosine 5'-monophosphate:diphosphate | PRPP + Mercaptopurine ⇌ PPi + 6-Thioinosine 5'-monophosphate | cytosol | 2.4.2.8 | - | -
6-thioinosine 5'-monophosphate:NAD+ oxidoreductase | H2O + NAD + 6-Thioinosine 5'-monophosphate ⇌ NADH + H+ + 6-Thioxanthine 5'-monophosphate | cytosol | 1.1.1.205 | - | -
6-methylthiopurine 5'-monophosphate ribonucleotide:diphosphate | PRPP + 6-Methylmercaptopurine → PPi + 6-Methylthioinosine-5'-monophosphate | cytosol | 2.4.2.8 | - | -
6-thioguanosine monophosphate:diphosphate | PRPP + Thioguanine ⇌ PPi + 6-Thioguanosine monophosphate | cytosol | 2.4.2.8 | - | -
6-thioxanthine 5'-monophosphate:L-glutamine amido-ligase | PPi + AMP + L-Glutamate + H+ + 6-Thioguanosine monophosphate → H2O + ATP + L-Glutamine + 6-Thioxanthine 5'-monophosphate | cytosol | 6.3.5.2 | - | -

Subsystem: Drug metabolism - other enzymes